AGORA2 Escherichia fergusonii ATCC 35469: Citric acid cycle
Organism: Escherichia fergusonii ATCC 35469
25 reactions and 48 genes.

1. aconitase (half-reaction A, Citrate hydro-lyase) (ACONTa), EC 4.2.1.3
   Citrate <-> cis-Aconitate + H2O  (cytosol)
   Genes: (g.2499.peg.404 or g.2499.peg.2110) or ((g.2499.peg.2076 or g.2499.peg.678) and (g.2499.peg.678 or g.2499.peg.404))

2. aconitase (half-reaction B, Isocitrate hydro-lyase) (ACONTb), EC 4.2.1.3
   cis-Aconitate + H2O <-> Isocitrate  (cytosol)
   Genes: (g.2499.peg.2110 or g.2499.peg.404) or ((g.2499.peg.678 or g.2499.peg.2076) and (g.2499.peg.404 or g.2499.peg.678))

3. Isocitrate Dehydrogenase (NADP) (ICDHy), EC 1.1.1.42
   Isocitrate + NADP+ -> 2-Oxoglutarate + CO2 + NADPH  (cytosol)
   Genes: 585054.5.1737_7.peg

4. 2-oxoglutarate dehydrogenase (r0163c), EC 1.2.4.2
   2-Oxoglutarate + H+ + Thiamine diphosphate -> 3-Carboxy-1-hydroxypropyl-ThPP + CO2  (cytosol)
   Genes: 585054.5.142_13.peg or 585054.5.2302_12.peg or 585054.5.2303_11.peg or 585054.5.3982_11.peg or 585054.5.3983_11.peg or 585054.5.3984_12.peg or 585054.5.3985_13.peg

5. 3-Carboxy-1-hydroxypropyl-ThPP:lipoamide (3CARLPDH), EC 1.2.4.2
   3-Carboxy-1-hydroxypropyl-ThPP + lipoamide <-> S-Succinyldihydrolipoamide + Thiamine diphosphate  (cytosol)
   Genes: 585054.5.142_13.peg or 585054.5.2302_12.peg or 585054.5.2303_11.peg or 585054.5.3982_11.peg or 585054.5.3983_11.peg or 585054.5.3984_12.peg or 585054.5.3985_13.peg

6. Isocitrate lyase (ICL), EC 4.1.3.1
   Isocitrate -> glyoxylate + Succinate  (cytosol)
   Genes: 585054.5.3904_41.peg

7. succinate dehydrogenase (SUCD1i)
   FAD + Succinate -> FADH2 + Fumarate  (cytosol)
   Genes: g.2499.peg.1995 or g.2499.peg.1594 or ((g.2499.peg.3818 or g.2499.peg.3891 or g.2499.peg.1614) and (g.2499.peg.1751 or g.2499.peg.3821) and unknown gene) or g.2499.peg.3080 or g.2499.peg.3227

8. fumarate reductase (FRD2), EC 1.3.99.1
   Fumarate + Menaquinol 8 -> Menaquinone 8 + Succinate  (cytosol)
   Genes: 585054.5.4042_26.peg or 585054.5.4043_24.peg

9. Malate dehydrogenase (menaquinone 8 as acceptor) (MDH3), EC 1.1.5.4
   L-malate + Menaquinone 8 -> Menaquinol 8 + Oxaloacetate  (cytosol)
   Genes: 585054.5.917_40.peg

10. Malate Dehydrogenase (MDH), EC 1.1.1.299, 1.1.1.37
   L-malate + NAD+ <-> H+ + NADH + Oxaloacetate  (cytosol)
   Genes: 585054.5.2223_38.peg or 585054.5.2861_38.peg or 585054.5.3110_38.peg or 585054.5.3989_38.peg

11. ITP oxaloacetate carboxy lyase adding ITP phosphoenolpyruvate forming, irreversible (OAACLi)
   ITP(3-) + Oxaloacetate -> CO2 + IDP(3-) + Phosphoenolpyruvate  (cytosol)
   Genes: g.2499.peg.3814

12. Oxaloacetate synthase, reversible (OAASr), EC 2.3.3.1, 2.3.3.3, 4.1.3.7
   Citrate + CoA + H+ <-> Acetyl-CoA + H2O + Oxaloacetate  (cytosol)
   Genes: 585054.5.2309.peg

13. phosphoenolpyruvate carboxykinase (PPCK), EC 4.1.1.49
   ATP + Oxaloacetate -> ADP + CO2 + Phosphoenolpyruvate  (cytosol)
   Genes: 585054.5.3250_20.peg

14. succinate dehydrogenase (irreversible) (menaquinone8) (SUCDimq)
   Menaquinone 8 + Succinate -> Fumarate + Menaquinol 8  (cytosol)
   Genes: 585054.5.2306_33.peg or 585054.5.2307_29.peg

15. fumarate reductase (FRD3), EC 1.3.99.1
   2-Demethylmenaquinol 8 + Fumarate -> 2-Demethylmenaquinone 8 + Succinate  (cytosol)
   Genes: 585054.5.4042_26.peg or 585054.5.4043_24.peg

16. succinate dehydrogenase (irreversible) (SUCDi), EC 1.3.5.2
   Ubiquinone-8 + Succinate -> Fumarate + Ubiquinol-8  (cytosol)
   Genes: 585054.5.2306_33.peg or 585054.5.2307_29.peg

17. fumarate reductase (FRD7), EC 1.3.99.1
   Fumarate + Ubiquinol-8 -> Ubiquinone-8 + Succinate  (cytosol)

18. succinyl-CoA synthetase (ADP-forming) (SUCOAS), EC 6.2.1.5
   ATP + CoA + Succinate <-> ADP + phosphate + Succinyl-CoA  (cytosol)
   Genes: 585054.5.2300_20.peg or 585054.5.2301_21.peg or 585054.5.3986_21.peg or 585054.5.3987_20.peg

19. succinyl-CoA:enzyme N6-(dihydrolipoyl)lysine S-succinyltransferase, irreversible (r0556ci)
   dihydrolipoamide + Succinyl-CoA -> S-Succinyldihydrolipoamide + CoA  (cytosol)
   Genes: 585054.5.142_13.peg or 585054.5.2302_12.peg or 585054.5.2303_11.peg or 585054.5.3982_11.peg or 585054.5.3983_11.peg or 585054.5.3984_12.peg or 585054.5.3985_13.peg

20. Fumarase (FUM), EC 4.2.1.2
   Fumarate + H2O <-> L-malate  (cytosol)
   Genes: 585054.5.1379_34.peg or 585054.5.1380_36.peg or 585054.5.2298_34.peg or 585054.5.4015_35.peg or 585054.5.4028_36.peg

21. (S)-Malate:FAD oxidoreductase, irreversible (MALFADOi)
   FAD + L-malate -> FADH2 + Oxaloacetate  (cytosol)
   Genes: g.2499.peg.4077

22. Malate dehydrogenase (ubiquinone 8 as acceptor) (MDH2), EC 1.1.5.4
   L-malate + Ubiquinone-8 -> Oxaloacetate + Ubiquinol-8  (cytosol)
   Genes: 585054.5.917_40.peg

23. malic enzyme (NAD) (ME1), EC 1.1.1.38
   L-malate + NAD+ -> CO2 + NADH + Pyruvate  (cytosol)
   Genes: g.2499.peg.744

24. Citrate Lyase (CITL), EC 4.1.3.6
   Citrate -> Acetate + Oxaloacetate  (cytosol)
   Genes: (g.2499.peg.2920 or g.2499.peg.2825) or g.2499.peg.2360

25. succinate dehyrdogenase (SUCD4), EC 1.3.99.1
   FADH2 + Ubiquinone-8 <-> FAD + Ubiquinol-8  (cytosol)
   Genes: ((g.2499.peg.3891 or g.2499.peg.1614 or g.2499.peg.3818) and (g.2499.peg.1751 or g.2499.peg.3821)) or g.2499.peg.1995 or g.2499.peg.1594